Hydrogen sulfide biosynthesis in Janthinobacterium svalbardense

Class: Sulfur metabolism. Proteins placed by automatic annotation (unreviewed entries).

Sub-pathway: sulfite from sulfate
Step 2 of 3: adenylyl-sulfate kinase (EC 2.7.1.25). Genes: cysC (CNX70_17300, A0A290WXX1), cysC (CNX70_19600, A0A290WZT3)
  adenosine 5'-phosphosulfate + ATP = 3'-phosphoadenylyl sulfate + ADP + H(+) [RHEA:24152]
